Glutathione metabolism - Streptomyces laculatispora
KEGG pathway slai00480
Organism: Streptomyces laculatispora (Prokaryotes > Bacteria > Actinomycetota > Streptomyces)
Genes are placed on KEGG's reference pathway by orthology. The organism may not use every step.
Only part of this genome's gene assignments is listed here.
Class: Metabolism > Metabolism of other amino acids

## Reactions
L-Glutamate => gamma-L-Glutamyl-L-cysteine. ATP + L-Glutamate + L-Cysteine <=> ADP + Orthophosphate + gamma-L-Glutamyl-L-cysteine (R00894, EC 6.3.2.2). Catalysed by glutamate---cysteine ligase: egtA (P8A22_02835).
Glutathione => Glutathione disulfide. Hydrogen peroxide + 2 Glutathione <=> Glutathione disulfide + 2 H2O (R00274, EC 1.11.1.9). Catalysed by glutathione peroxidase: P8A22_34325.
Glutathione => Cys-Gly + L-Glutamate. Glutathione + H2O <=> Cys-Gly + L-Glutamate (R00494, EC 3.4.19.13). Catalysed by gamma-glutamyltranspeptidase / glutathione hydrolase: P8A22_34770.
Cys-Gly => Glycine + L-Cysteine. Cys-Gly + H2O <=> L-Cysteine + Glycine (R00899, EC 3.4.11.2). Catalysed by aminopeptidase N: pepN (P8A22_26065), pepN (P8A22_26090), pepN (P8A22_29260).
Glutathione + L-Amino acid => (5-L-Glutamyl)-L-amino acid + Cys-Gly. Glutathione + L-Amino acid <=> Cys-Gly + (5-L-Glutamyl)-L-amino acid (R01262, EC 2.3.2.2). Catalysed by gamma-glutamyltranspeptidase / glutathione hydrolase: P8A22_34770.
R-S-Glutathione => R-S-Cysteinylglycine + L-Glutamate. R-S-Glutathione + H2O <=> R-S-Cysteinylglycine + L-Glutamate (R03916, EC 2.3.2.2). Catalysed by gamma-glutamyltranspeptidase / glutathione hydrolase: P8A22_34770.
R-S-Cysteinylglycine => S-Substituted L-cysteine + Glycine. R-S-Cysteinylglycine + H2O <=> S-Substituted L-cysteine + Glycine (R04951, EC 3.4.11.2). Catalysed by aminopeptidase N: pepN.
NADP+ => NADPH. 6-Phospho-D-gluconate + NADP+ <=> D-Ribulose 5-phosphate + CO2 + NADPH + H+ (R01528, EC 1.1.1.44). Catalysed by 6-phosphogluconate dehydrogenase: gndA (P8A22_03250), gnd (P8A22_19635).
NADP+ => NADPH. beta-D-Glucose 6-phosphate + NADP+ <=> D-Glucono-1,5-lactone 6-phosphate + NADPH + H+ (R02736, EC 1.1.1.363, 1.1.1.49). Catalysed by glucose-6-phosphate 1-dehydrogenase: zwf (P8A22_29685).
